A KEGG organism pathway
Organism: Agarivorans sediminis (Prokaryotes > Bacteria > other Gammaproteobacteria > Agarivorans)
Derived from the reference map by orthology, which does not show that the pathway is active here.

Reaction sequence 1
1. L-Aspartate => 4-Phospho-L-aspartate. ATP + L-Aspartate <=> ADP + 4-Phospho-L-aspartate (R00480, EC 2.7.2.4). Catalysed by aspartate kinase: M0C34_14325; bifunctional aspartokinase / homoserine dehydrogenase 1: thrA (M0C34_03865); bifunctional aspartokinase / homoserine dehydrogenase 2: M0C34_18565.
2. 4-Phospho-L-aspartate => L-Aspartate 4-semialdehyde. L-Aspartate 4-semialdehyde + Orthophosphate + NADP+ <=> 4-Phospho-L-aspartate + NADPH + H+ (R02291, EC 1.2.1.11). Catalysed by aspartate-semialdehyde dehydrogenase: asd (M0C34_00270), M0C34_12050.
3. L-Aspartate 4-semialdehyde => (2S,4S)-4-Hydroxy-2,3,4,5-tetrahydrodipicolinate. L-Aspartate 4-semialdehyde + Pyruvate <=> (2S,4S)-4-Hydroxy-2,3,4,5-tetrahydrodipicolinate + H2O (R10147, EC 4.3.3.7). Catalysed by 4-hydroxy-tetrahydrodipicolinate synthase: dapA (M0C34_15560).
4. (2S,4S)-4-Hydroxy-2,3,4,5-tetrahydrodipicolinate => 2,3,4,5-Tetrahydrodipicolinate. 2,3,4,5-Tetrahydrodipicolinate + NAD+ + H2O <=> (2S,4S)-4-Hydroxy-2,3,4,5-tetrahydrodipicolinate + NADH + H+ (R04198, EC 1.17.1.8). Catalysed by 4-hydroxy-tetrahydrodipicolinate reductase: dapB (M0C34_05730). Alternatively: 2,3,4,5-Tetrahydrodipicolinate + NADP+ + H2O <=> (2S,4S)-4-Hydroxy-2,3,4,5-tetrahydrodipicolinate + NADPH + H+ (R04199, EC 1.17.1.8). Catalysed by 4-hydroxy-tetrahydrodipicolinate reductase: dapB.
5. 2,3,4,5-Tetrahydrodipicolinate => N-Succinyl-2-L-amino-6-oxoheptanedioate. Succinyl-CoA + 2,3,4,5-Tetrahydrodipicolinate + H2O <=> CoA + N-Succinyl-2-L-amino-6-oxoheptanedioate (R04365, EC 2.3.1.117). Catalysed by 2,3,4,5-tetrahydropyridine-2,6-dicarboxylate N-succinyltransferase: dapD (M0C34_12975).
6. N-Succinyl-2-L-amino-6-oxoheptanedioate <=> N-Succinyl-LL-2,6-diaminoheptanedioate. N-Succinyl-LL-2,6-diaminoheptanedioate + 2-Oxoglutarate <=> N-Succinyl-2-L-amino-6-oxoheptanedioate + L-Glutamate (R04475, EC 2.6.1.17). Catalysed by acetylornithine/N-succinyldiaminopimelate aminotransferase: M0C34_02490.
7. N-Succinyl-LL-2,6-diaminoheptanedioate => LL-2,6-Diaminoheptanedioate. N-Succinyl-LL-2,6-diaminoheptanedioate + H2O <=> Succinate + LL-2,6-Diaminoheptanedioate (R02734, EC 3.5.1.18). Catalysed by succinyl-diaminopimelate desuccinylase: dapE (M0C34_06025).
8. LL-2,6-Diaminoheptanedioate <=> meso-2,6-Diaminoheptanedioate (R02735, EC 5.1.1.7). Catalysed by diaminopimelate epimerase: dapF (M0C34_20115).
9. meso-2,6-Diaminoheptanedioate => L-Lysine. meso-2,6-Diaminoheptanedioate <=> L-Lysine + CO2 (R00451, EC 4.1.1.20). Catalysed by diaminopimelate decarboxylase: lysA (M0C34_20120).

Further reactions
2-Oxoadipate <=> L-2-Aminoadipate. L-2-Aminoadipate + 2-Oxoglutarate <=> 2-Oxoadipate + L-Glutamate (R01939, EC 2.6.1.39). Catalysed by 2-aminoadipate transaminase: M0C34_15295.
meso-2,6-Diaminoheptanedioate => UDP-N-acetylmuramoyl-L-alanyl-gamma-D-glutamyl-meso-2,6-diaminopimelate. ATP + UDP-N-acetylmuramoyl-L-alanyl-D-glutamate + meso-2,6-Diaminoheptanedioate <=> ADP + Orthophosphate + UDP-N-acetylmuramoyl-L-alanyl-gamma-D-glutamyl-meso-2,6-diaminopimelate (R02788, EC 6.3.2.13). Catalysed by UDP-N-acetylmuramoyl-L-alanyl-D-glutamate--2,6-diaminopimelate ligase: murE (M0C34_17175).
UDP-N-acetylmuramoyl-L-alanyl-gamma-D-glutamyl-meso-2,6-diaminopimelate => UDP-N-acetylmuramoyl-L-alanyl-D-glutamyl-6-carboxy-L-lysyl-D-alanyl-D-alanine. ATP + UDP-N-acetylmuramoyl-L-alanyl-gamma-D-glutamyl-meso-2,6-diaminopimelate + D-Alanyl-D-alanine <=> ADP + Orthophosphate + UDP-N-acetylmuramoyl-L-alanyl-D-glutamyl-6-carboxy-L-lysyl-D-alanyl-D-alanine (R04617, EC 6.3.2.10). Catalysed by UDP-N-acetylmuramoyl-tripeptide--D-alanyl-D-alanine ligase: murF (M0C34_17170).
L-Homoserine <=> L-Aspartate 4-semialdehyde. L-Homoserine + NAD+ <=> L-Aspartate 4-semialdehyde + NADH + H+ (R01773, EC 1.1.1.3). Catalysed by bifunctional aspartokinase / homoserine dehydrogenase 1: thrA; bifunctional aspartokinase / homoserine dehydrogenase 2: M0C34_18565.
L-Homoserine <=> L-Aspartate 4-semialdehyde. L-Homoserine + NADP+ <=> L-Aspartate 4-semialdehyde + NADPH + H+ (R01775, EC 1.1.1.3). Catalysed by bifunctional aspartokinase / homoserine dehydrogenase 1: thrA; bifunctional aspartokinase / homoserine dehydrogenase 2: M0C34_18565.

The pathway described above: Lysine biosynthesis - Agarivorans sediminis
KEGG pathway agz00300
Class: Metabolism > Amino acid metabolism

Modules complete in this genome
Lysine biosynthesis, succinyl-DAP pathway, aspartate => lysine (M00016)
